Pyrimidine synthesis in Clostridium clariflavum DSM 19732
Subsystem of AGORA2 Clostridium clariflavum DSM 19732, a genome-scale metabolic model of Clostridium clariflavum DSM 19732, version 2.01. It holds 11 reactions and 18 genes.

- 2 ATP + L-glutamine + Water + Bicarbonate -> 2 ADP + Carbamoyl phosphate + L-glutamate + 2 proton + hydrogenphosphate in the cytosol. Carbamoyl-Phosphate Synthase (Glutamine-Hydrolysing) (EC 6.3.5.5), encoded by 720554.3.2515_1.peg or 720554.3.2516_4.peg or 720554.3.3509_1.peg.
- L-aspartate + Carbamoyl phosphate -> N-Carbamoyl-L-aspartate + proton + hydrogenphosphate in the cytosol. aspartate carbamoyltransferase (EC 2.1.3.2), encoded by 720554.3.2519_5.peg.
- (S)-dihydroorotate + Water <-> N-Carbamoyl-L-aspartate + proton in the cytosol. Dihydroorotase (EC 3.5.2.3), encoded by 720554.3.2518_6.peg.
- ATP + L-glutamine + Water + UTP -> ADP + CTP + L-glutamate + 2 proton + hydrogenphosphate in the cytosol. CTP Synthase (Glutamine) (EC 6.3.4.2), encoded by 720554.3.655_19.peg.
- (S)-dihydroorotate + Fumarate -> Orotate + Succinate in the cytosol. Fumarate dependent DHORD (EC 1.3.98.1), encoded by 720554.3.2513_9.peg or 720554.3.2514_8.peg.
- proton + Orotidine 5-phosphate -> Carbon dioxide + UMP in the cytosol. Orotidine-5-Phosphate Decarboxylase (EC 4.1.1.23), encoded by 720554.3.2517_14.peg.
- GTP + Thymidine -> dTMP + GDP + proton in the cytosol. thymidine kinase GTPThymidine (EC 2.7.1.21), no gene assigned.
- ATP + Uridine -> ADP + proton + UMP in the cytosol. Uridine Kinase (ATP:Uridine) (EC 2.7.1.213, 2.7.1.48), encoded by g.27460.CDS.1745 or g.27460.CDS.3149.
- GTP + Uridine -> GDP + proton + UMP in the cytosol. uridine kinase (GTP:Uridine) (EC 2.7.1.48), encoded by g.27460.CDS.1745 or g.27460.CDS.3149.
- ITP(3-) + Uridine -> proton + IDP(3-) + UMP in the cytosol. uridine kinase (ITP:Uridine) (EC 2.7.1.48), encoded by g.27460.CDS.3149 or g.27460.CDS.1745.
- alpha-D-Ribose 5-phosphate + uracil <-> Water + Pseudouridine 5-phosphate in the cytosol. yUMP synthetase (EC 4.2.1.70), encoded by (g.27460.CDS.2728 and (g.27460.CDS.4049 or g.27460.CDS.1220)) or (unknown gene and g.27460.CDS.3088 and g.27460.CDS.2933 and unknown gene and g.27460.CDS.1993 and g.27460.CDS.96).

Genes: 720554.3.2519_5.peg, 720554.3.2515_1.peg, 720554.3.2516_4.peg, 720554.3.3509_1.peg, 720554.3.655_19.peg, 720554.3.2513_9.peg, 720554.3.2514_8.peg, 720554.3.2518_6.peg, 720554.3.2517_14.peg, g.27460.CDS.1745, g.27460.CDS.3149, g.27460.CDS.2728, g.27460.CDS.4049, g.27460.CDS.1220, g.27460.CDS.3088, g.27460.CDS.2933, g.27460.CDS.1993, g.27460.CDS.96